# Valine, leucine and isoleucine biosynthesis - Yersinia rochesterensis
KEGG pathway ykr00290
Organism: Yersinia rochesterensis (Prokaryotes > Bacteria > Enterobacteria > Yersinia)
The steps and any description are KEGG's general ones. This genome's genes are matched to them by orthology.
Class: Metabolism > Amino acid metabolism

[Valine/isoleucine biosynthesis, pyruvate => valine / 2-oxobutanoate => isoleucine (module M00019, complete in this genome)]
Step 1: Pyruvate => (S)-2-Acetolactate. (S)-2-Acetolactate + CO2 <=> 2 Pyruvate (R00226, EC 2.2.1.6). Catalysed by acetolactate synthase I/II/III large subunit: ilvB (CH54_392), ilvB (CH54_2727), ilvB (CH54_1792); acetolactate synthase I/III small subunit: CH54_391, ilvN (CH54_1791); acetolactate synthase II small subunit: CH54_2728.
Step 2: (S)-2-Acetolactate <=> 3-Hydroxy-3-methyl-2-oxobutanoic acid (R05071, EC 1.1.1.86). Catalysed by ketol-acid reductoisomerase: ilvC (CH54_2733).
Step 3: 3-Hydroxy-3-methyl-2-oxobutanoic acid <=> (R)-2,3-Dihydroxy-3-methylbutanoate. (R)-2,3-Dihydroxy-3-methylbutanoate + NADP+ <=> 3-Hydroxy-3-methyl-2-oxobutanoic acid + NADPH + H+ (R04440, EC 1.1.1.86). Catalysed by ketol-acid reductoisomerase: ilvC.
  Alternative to steps 2-3: (S)-2-Acetolactate => (R)-2,3-Dihydroxy-3-methylbutanoate. (R)-2,3-Dihydroxy-3-methylbutanoate + NADP+ <=> (S)-2-Acetolactate + NADPH + H+ (R04439, EC 1.1.1.86). Catalysed by ketol-acid reductoisomerase: ilvC.
Step 4: (R)-2,3-Dihydroxy-3-methylbutanoate => 3-Methyl-2-oxobutanoic acid. (R)-2,3-Dihydroxy-3-methylbutanoate <=> 3-Methyl-2-oxobutanoic acid + H2O (R04441, EC 4.2.1.9). Catalysed by dihydroxy-acid dehydratase: ilvD (CH54_2730).
Step 5: 3-Methyl-2-oxobutanoic acid => L-Valine. L-Valine + 2-Oxoglutarate <=> 3-Methyl-2-oxobutanoic acid + L-Glutamate (R01214, EC 2.6.1.42). Catalysed by branched-chain amino acid aminotransferase: ilvE (CH54_2729).
Step 6: New starting compound: 2-Oxobutanoate => (S)-2-Aceto-2-hydroxybutanoate. Pyruvate + 2-Oxobutanoate <=> (S)-2-Aceto-2-hydroxybutanoate + CO2 (R08648, EC 2.2.1.6). Catalysed by acetolactate synthase I/II/III large subunit: ilvB; acetolactate synthase I/III small subunit: CH54_391, ilvN; acetolactate synthase II small subunit: CH54_2728.
Step 7: (S)-2-Aceto-2-hydroxybutanoate <=> (R)-3-Hydroxy-3-methyl-2-oxopentanoate (R05069, EC 1.1.1.86). Catalysed by ketol-acid reductoisomerase: ilvC.
Step 8: (R)-3-Hydroxy-3-methyl-2-oxopentanoate <=> (R)-2,3-Dihydroxy-3-methylpentanoate. (R)-2,3-Dihydroxy-3-methylpentanoate + NADP+ <=> (R)-3-Hydroxy-3-methyl-2-oxopentanoate + NADPH + H+ (R05068, EC 1.1.1.86). Catalysed by ketol-acid reductoisomerase: ilvC.
Step 9: (R)-2,3-Dihydroxy-3-methylpentanoate => (S)-3-Methyl-2-oxopentanoic acid. (R)-2,3-Dihydroxy-3-methylpentanoate <=> (S)-3-Methyl-2-oxopentanoic acid + H2O (R05070, EC 4.2.1.9). Catalysed by dihydroxy-acid dehydratase: ilvD.
Step 10: (S)-3-Methyl-2-oxopentanoic acid => L-Isoleucine. L-Isoleucine + 2-Oxoglutarate <=> (S)-3-Methyl-2-oxopentanoic acid + L-Glutamate (R02199, EC 2.6.1.42). Catalysed by branched-chain amino acid aminotransferase: ilvE.

[Leucine biosynthesis, 2-oxoisovalerate => 2-oxoisocaproate (module M00432, complete in this genome)]
Step 1: 3-Methyl-2-oxobutanoic acid + Acetyl-CoA => alpha-Isopropylmalate. alpha-Isopropylmalate + CoA <=> Acetyl-CoA + 3-Methyl-2-oxobutanoic acid + H2O (R01213, EC 2.3.3.13). Catalysed by 2-isopropylmalate synthase: leuA (CH54_1796).
Step 2: alpha-Isopropylmalate <=> (2R,3S)-3-Isopropylmalate. alpha-Isopropylmalate <=> 2-Isopropylmaleate + H2O (R03968, EC 4.2.1.33). Catalysed by 3-isopropylmalate/(R)-2-methylmalate dehydratase large subunit: leuC (CH54_1798); 3-isopropylmalate/(R)-2-methylmalate dehydratase small subunit: leuD (CH54_1799). Then: (2R,3S)-3-Isopropylmalate <=> 2-Isopropylmaleate + H2O (R04001, EC 4.2.1.33). Catalysed by 3-isopropylmalate/(R)-2-methylmalate dehydratase large subunit: leuC; 3-isopropylmalate/(R)-2-methylmalate dehydratase small subunit: leuD.
Step 3: (2R,3S)-3-Isopropylmalate => 4-Methyl-2-oxopentanoate. (2R,3S)-3-Isopropylmalate + NAD+ <=> (2S)-2-Isopropyl-3-oxosuccinate + NADH + H+ (R04426, EC 1.1.1.85). Catalysed by 3-isopropylmalate dehydrogenase: leuB (CH54_1797). Then: 4-Methyl-2-oxopentanoate + CO2 <=> (2S)-2-Isopropyl-3-oxosuccinate (R01652). Non-enzymatic.

[Isoleucine biosynthesis, pyruvate => 2-oxobutanoate (module M00535, partly present)]
Step 1: Pyruvate => (R)-2-Methylmalate. Reaction R07399. No gene is listed for this step.
Step 2: (R)-2-Methylmalate => 2-Methylmaleate. (R)-2-Methylmalate <=> 2-Methylmaleate + H2O (R03896, EC 4.2.1.35). Catalysed by 3-isopropylmalate/(R)-2-methylmalate dehydratase large subunit: leuC; 3-isopropylmalate/(R)-2-methylmalate dehydratase small subunit: leuD.
Step 3: 2-Methylmaleate => D-erythro-3-Methylmalate. 2-Methylmaleate + H2O <=> D-erythro-3-Methylmalate (R03898, EC 4.2.1.35). Catalysed by 3-isopropylmalate/(R)-2-methylmalate dehydratase large subunit: leuC; 3-isopropylmalate/(R)-2-methylmalate dehydratase small subunit: leuD.
Step 4: D-erythro-3-Methylmalate => 2-Oxobutanoate. 2-Oxobutanoate + CO2 + NADH + H+ <=> D-erythro-3-Methylmalate + NAD+ (R00994, EC 1.1.1.85). Catalysed by 3-isopropylmalate dehydrogenase: leuB.

[Further reactions]
  L-Threonine => 2-Oxobutanoate. L-Threonine <=> 2-Oxobutanoate + Ammonia (R00996, EC 4.3.1.19). Catalysed by threonine dehydratase: CH54_2490, ilvA (CH54_2731).
  3-Methyl-2-oxobutanoic acid <=> L-Valine. L-Valine + Pyruvate <=> 3-Methyl-2-oxobutanoic acid + L-Alanine (R01215, EC 2.6.1.66). Catalysed by valine--pyruvate aminotransferase: CH54_2483; alanine-synthesizing transaminase: CH54_3923.
  L-Leucine <=> 4-Methyl-2-oxopentanoate. L-Leucine + 2-Oxoglutarate <=> 4-Methyl-2-oxopentanoate + L-Glutamate (R01090, EC 2.6.1.42). Catalysed by branched-chain amino acid aminotransferase: ilvE.

[Modules complete in this genome]
  Valine/isoleucine biosynthesis, pyruvate => valine / 2-oxobutanoate => isoleucine (M00019)
  Isoleucine biosynthesis, threonine => 2-oxobutanoate => isoleucine (M00570)
  Leucine biosynthesis, 2-oxoisovalerate => 2-oxoisocaproate (M00432)
